Pathway: Cyanoamino acid metabolism - Endozoicomonas montiporae
KEGG pathway emp00460
Organism: Endozoicomonas montiporae (Prokaryotes > Bacteria > other Gammaproteobacteria > Endozoicomonas)
The steps and any description are KEGG's general ones. This genome's genes are matched to them by orthology.
Class: Metabolism > Metabolism of other amino acids

Reactions:
  L-Asparagine => L-Aspartate. L-Asparagine + H2O <=> L-Aspartate + Ammonia (R00485, EC 3.5.1.1). Catalysed by L-asparaginase: EZMO1_2864.
  3-Cyano-L-alanine => gamma-Glutamyl-beta-cyanoalanine. 3-Cyano-L-alanine + L-Glutamate <=> gamma-Glutamyl-beta-cyanoalanine + H2O (R03970, EC 2.3.2.2). Catalysed by gamma-glutamyltranspeptidase / glutathione hydrolase: ggt (EZMO1_3735).
  3-Aminopropiononitrile => gamma-Glutamyl-beta-aminopropiononitrile. 3-Aminopropiononitrile + L-Glutamate <=> gamma-Glutamyl-beta-aminopropiononitrile + H2O (R03971, EC 2.3.2.2). Catalysed by gamma-glutamyltranspeptidase / glutathione hydrolase: ggt.
  Dhurrin => (S)-4-Hydroxymandelonitrile. Dhurrin + H2O <=> (S)-4-Hydroxymandelonitrile + beta-D-Glucose (R10035, EC 3.2.1.21). Catalysed by beta-glucosidase: bglX1 (EZMO1_0683), bglX2 (EZMO1_0848), bglX3 (EZMO1_4772).
  Glycine <=> L-Serine. 5,10-Methylenetetrahydrofolate + Glycine + H2O <=> Tetrahydrofolate + L-Serine (R00945, EC 2.1.2.1). Catalysed by glycine hydroxymethyltransferase: glyA (EZMO1_4399).
  Prunasin => Mandelonitrile. Prunasin + H2O <=> Mandelonitrile + D-Glucose (R02558, EC 3.2.1.21). Catalysed by beta-glucosidase: bglX1, bglX2, bglX3.
  Amygdalin => Prunasin. Prunasin + D-Glucose <=> Amygdalin + H2O (R02985, EC 3.2.1.21). Catalysed by beta-glucosidase: bglX1, bglX2, bglX3.
  Lotaustralin => (2R)-2-Hydroxy-2-methylbutanenitrile. Lotaustralin + H2O <=> (2R)-2-Hydroxy-2-methylbutanenitrile + beta-D-Glucose (R10039, EC 3.2.1.21). Catalysed by beta-glucosidase: bglX1, bglX2, bglX3.
  Linamarin => Acetone cyanohydrin. Linamarin + H2O <=> Acetone cyanohydrin + beta-D-Glucose (R10040, EC 3.2.1.21). Catalysed by beta-glucosidase: bglX1, bglX2, bglX3.
